Tetrahydrofolate interconversion in Enterovibrio coralii

Class: One-carbon metabolism. Proteins placed by automatic annotation (unreviewed entries).

Member: glycine hydroxymethyltransferase (EC 2.1.2.1). Genes: glyA (ATN88_12860, A0A135I2V9)
  (6R)-5,10-methylene-5,6,7,8-tetrahydrofolate + glycine + H2O = (6S)-5,6,7,8-tetrahydrofolate + L-serine [RHEA:15481]
Member: methylenetetrahydrofolate reductase (NADH) (EC 1.5.1.54); methylenetetrahydrofolate reductase [NAD(P)H] (EC 1.5.1.20). Genes: metF (ATN88_15005, A0A135IBC0)
  (6S)-5-methyl-5,6,7,8-tetrahydrofolate + NAD(+) = (6R)-5,10-methylene-5,6,7,8-tetrahydrofolate + NADH + H(+) [RHEA:19821]
Member: formate--tetrahydrofolate ligase (EC 6.3.4.3). Genes: fhs (ATN88_21255, A0A135IB71)
  (6S)-5,6,7,8-tetrahydrofolate + formate + ATP = (6R)-10-formyltetrahydrofolate + ADP + phosphate [RHEA:20221]
Member: methylenetetrahydrofolate dehydrogenase (NADP(+)) (EC 1.5.1.5); methenyltetrahydrofolate cyclohydrolase (EC 3.5.4.9). Genes: folD (ATN88_01180, A0A135I7F4), folD (ATN88_20580, A0A135I8X9)
  (6R)-5,10-methylene-5,6,7,8-tetrahydrofolate + NADP(+) = (6R)-5,10-methenyltetrahydrofolate + NADPH [RHEA:22812]
  (6R)-5,10-methenyltetrahydrofolate + H2O = (6R)-10-formyltetrahydrofolate + H(+) [RHEA:23700]
Other members. Genes: ATN88_22150 (A0A135I4V0), ATN88_21250 (A0A135IAY4)
